Pathway: Two-component system - Mycovorax composti
KEGG pathway cbam02020
Organism: Mycovorax composti (Prokaryotes > Bacteria > Bacteroidota > Mycovorax)
Genes are placed on KEGG's reference pathway by orthology. The organism may not use every step.
Only part of this genome's gene assignments is listed here.
Class: Environmental Information Processing > Signal transduction

Two-component signal transduction systems enable bacteria to sense, respond, and adapt to changes in their environment or in their intracellular state. Each two-component system consists of a sensor protein-histidine kinase (HK) and a response regulator (RR). In the prototypical two-component pathway, the sensor HK phosphorylates its own conserved His residue in response to a signal(s) in the environment. Subsequently, the phosphoryl group of HK is transferred onto a specific Asp residue on the RR. The activated RR can then effect changes in cellular physiology, often by regulating gene expression. Two-component pathways thus often enable cells to sense and respond to stimuli by inducing changes in transcription.

Genes
- cydA (PIECOFPK_02292): (GenBank) Cytochrome bd ubiquinol oxidase subunit 1 [K00425; EC 7.1.1.7]
- cydB (PIECOFPK_02293): (GenBank) Cytochrome bd-I ubiquinol oxidase subunit 2 [K00426; EC 7.1.1.7]
- thlA (PIECOFPK_02404): (GenBank) Acetyl-CoA acetyltransferase [K00626; EC 2.3.1.9]
- glnA (PIECOFPK_01345): (GenBank) Glutamine synthetase [K01915; EC 6.3.1.2]
- dnaA (PIECOFPK_02169): chromosomal replication initiator protein [K02313]
- rpoN (PIECOFPK_00821): RNA polymerase sigma-54 factor [K03092]
- phoP (PIECOFPK_00090): two-component system, OmpR family, alkaline phosphatase synthesis response regulator PhoP [K07658]
- mdtC_3 (PIECOFPK_01893): copper/silver efflux system protein [K07787]
- PIECOFPK_01892: hypothetical protein [K07796]
- dctA1 (PIECOFPK_01167): C4-dicarboxylate transport protein [K11103]
- PIECOFPK_00284: hypothetical protein [K12340]
- PIECOFPK_01173: hypothetical protein [K15862; EC 7.1.1.9]
